Protein modification > lipidation > Cys-linked prenylation > type-I protein prenyltransferase heterodimer > subunit alpha
Oryza alta, MapMan bin assignment (PLAZA 5.0)

Identifier: 18.3.2.1.1
Parent bin: Protein modification > lipidation > Cys-linked prenylation > type-I protein prenyltransferase heterodimer

Genes assigned to this bin (2):
- GWHGAZTO052269
- GWHGAZTO098682
